EMBL GEMs Lactobacillus backii TMW 1 1989: Reactions with no subsystem
Organism: Lactobacillus backii TMW 1 1989
15 reactions and 10 genes.

reaction | equation | compartment | EC | gene rule | PMID
CYSTS_2: Cystathionine b synthase | L-Homocysteine + L-Serine -> H2O + L Cystathionine | cytosol | - | AYR53_RS03365 | -
CYSTGL_1: Cystathionine g lyase | H2O + L Cystathionine -> 2-Oxobutanoate + L-Cysteine + Ammonium | cytosol | - | - | -
CYSLY3: Cysteine lyase (nadph) | L-Cysteine + H+ + NADPH -> L-Alanine + Hydrogen sulfide + NADP+ | cytosol | - | AYR53_RS03950 | -
Growth: Biomass reaction | 0.000215957 10-Formyltetrahydrofolate + 0.497466 L-Alanine + 0.000215957 S-Adenosyl-L-methionine + 0.286451 L-Arginine + 0.233442 L-Asparagine + 0.233442 L-Aspartate + 52.4155 ATP + 0.00504062 Calcium + 0.00504062 Chloride + 0.000557809 CoA + 9.68419e-05 Co2+ + 0.129292 CTP + 0.000686609 Cu2+ + 0.0886878 L-Cysteine + 0.0253397 DATP + 0.0261638 DCTP + 0.0261638 DGTP + 0.0253397 DTTP + 0.000215957 FAD + 0.00650293 Fe2+ + 0.00756142 Fe3+ + 0.254849 L-Glutamine + 0.254849 L-Glutamate + 0.59329 Glycine + 0.208303 GTP + 47.0666 H2O + 0.0917461 L-Histidine + 0.281354 L-Isoleucine + 0.189029 Potassium + 0.436303 L-Leucine + 0.332324 L-Lysine + 0.148832 L-Methionine + 0.00840103 Magnesium + 0.000215957 5,10-Methylenetetrahydrofolate + 0.000669178 Mn2+ + 9.68419e-05 Menaquinol 8 + 0.00177318 NAD+ + 0.000432883 NADP+ + 0.179414 L-Phenylalanine + 0.214074 L-Proline + 0.000215957 Pyridoxal 5'-phosphate + 0.000215957 Riboflavin + 0.208977 L-Serine + 0.004201 Sulfate + 0.000215957 5,6,7,8-Tetrahydrofolate + 0.000215957 Thiamine diphosphate + 0.245675 L-Threonine + 0.0550478 L-Tryptophan + 0.133541 L-Tyrosine + 0.0968419 Undecaprenyl-diphospho-N-acetylmuramoyl-(N-acetylglucosamine)-L-ala-D-glu-meso-2,6-diaminopimeloyl-D-ala-D-ala + 0.139553 UTP + 0.409798 L-Valine + 0.000330231 Zinc -> 52.2462 ADP + 52.2462 H+ + 52.242 Phosphate + 0.749462 Diphosphate | cytosol | - | - | -
SCYSSL_1: SCYSSL | 2 Reduced glutathione + S-Sulfo-L-cysteine <-> L-Cysteine + Oxidized glutathione + H+ + Sulfite | cytosol | - | - | -
SHSL1_1: O succinylhomoserine lyase  L cysteine | L-Cysteine + O-Succinyl-L-homoserine -> H+ + Succinate + L Cystathionine | cytosol | - | AYR53_RS01320 | -
FLDO: NAD(P)H-flavin oxidoreductase | Reduced FMN + NADP+ -> FMN + H+ + NADPH | cytosol | 1.5.1.39 | - | -
GTHPe_1: Glutathione peroxidase | Oxidized glutathione + 2 H2O <-> 2 Reduced glutathione + Hydrogen peroxide | extracellular space | - | AYR53_RS01855 | -
HMGCOASi: Hydroxymethylglutaryl CoA synthase (ir) | Acetoacetyl-CoA + Acetyl-CoA + H2O -> CoA + H+ + Hydroxymethylglutaryl CoA | cytosol | 2.3.3.10 | AYR53_RS08360 | -
HMGCOARi: Hydroxymethylglutaryl CoA reductase (ir) | 2 H+ + 2 NADPH + Hydroxymethylglutaryl CoA -> CoA + 2 NADP+ + R Mevalonate | cytosol | 1.1.1.34 | AYR53_RS01460 | -
HOPNTAL3 | 4-Hydroxy-2-oxopentanoate -> Acetaldehyde + Pyruvate | cytosol | 4.1.3.39 | - | -
ICH: IMP cyclohydrolase | 5-Formamido-1-(5-phospho-D-ribosyl)imidazole-4-carboxamide -> H2O + IMP | cytosol | 3.5.4.10 | purH | -
KARA1i: Acetohydroxy acid isomeroreductase | (S)-2-Acetolactate + H+ + NADPH -> (R)-2,3-Dihydroxy-3-methylbutanoate + NADP+ | cytosol | 1.1.1.86 | WP_068279679.1 | -
NCTPPRT: Nicotinate phosphoribosyltransferase | Nicotinate D-ribonucleotide + Diphosphate <-> H+ + Nicotinate + 5-Phospho-alpha-D-ribose 1-diphosphate | cytosol | - | AYR53_RS00155 | -
PGM_1: Phosphoglycerate mutase | 3-Phospho-D-glycerate <-> D-Glycerate 2-phosphate | cytosol | 5.4.2.12 | WP_082918469.1 | -